A KEGG organism pathway
Organism: Francisella salimarina (Prokaryotes > Bacteria > other Gammaproteobacteria > Francisella)
Derived from the reference map by orthology, which does not show that the pathway is active here.

## Genes
* rpoB (KQR59_08280): DNA-directed RNA polymerase subunit beta [K03043; EC 2.7.7.6]
* rpoC (KQR59_08275): DNA-directed RNA polymerase subunit beta' [K03046; EC 2.7.7.6]
* KQR59_01265: DNA-directed RNA polymerase subunit alpha [K03040; EC 2.7.7.6]
* KQR59_07245: DNA-directed RNA polymerase subunit alpha [K03040; EC 2.7.7.6]
* rpoZ (KQR59_03000): DNA-directed RNA polymerase subunit omega [K03060; EC 2.7.7.6]

The pathway described above: RNA polymerase - Francisella salimarina
KEGG pathway fsr03020
Class: Genetic Information Processing > Transcription
